Hopanoid biosynthesis in Streptomyces griseoruber

Class: Secondary metabolite biosynthesis. Proteins placed by automatic annotation (unreviewed entries).

Other members. Genes: AQJ64_25285 (A0A101SVH5)
